Organism: Sequoiadendron giganteum
Source: MapMan bin assignment (PLAZA 5.0)

Genes assigned to this bin (1):
- SEGI_35536

MapMan bin: Coenzyme metabolism > iron-sulfur cluster assembly machinery > mitochondrial ISC system > assembly phase > adrenodoxin oxidoreductase
Identifier: 7.11.2.1.6
Parent bin: Coenzyme metabolism > iron-sulfur cluster assembly machinery > mitochondrial ISC system > assembly phase
